Fatty acid biosynthesis in Listeria grandensis FSL F6-0971

Class: Lipid metabolism. Proteins placed by automatic annotation (unreviewed entries).

Member: beta-ketoacyl-[acyl-carrier-protein] synthase III (EC 2.3.1.180); branched-chain beta-ketoacyl-[acyl-carrier-protein] synthase (EC 2.3.1.300). Genes: fabH (PGRAN_11128, W7BRR3)
  malonyl-[ACP] + acetyl-CoA + H(+) = 3-oxobutanoyl-[ACP] + CO2 + CoA [RHEA:12080]
  2-methylpropanoyl-CoA + malonyl-[ACP] + H(+) = 4-methyl-3-oxopentanoyl-[ACP] + CO2 + CoA [RHEA:42268]
  3-methylbutanoyl-CoA + malonyl-[ACP] + H(+) = 5-methyl-3-oxohexanoyl-[ACP] + CO2 + CoA [RHEA:42272]
  (2S)-2-methylbutanoyl-CoA + malonyl-[ACP] + H(+) = (4S)-4-methyl-3-oxohexanoyl-[ACP] + CO2 + CoA [RHEA:42276]
Member: 3-oxoacyl-[acyl-carrier-protein] reductase (EC 1.1.1.100). Genes: PGRAN_02105 (W7BC02)
  a (3R)-hydroxyacyl-[ACP] + NADP(+) = a 3-oxoacyl-[ACP] + NADPH + H(+) [RHEA:17397]
Member: beta-ketoacyl-[acyl-carrier-protein] synthase I (EC 2.3.1.41); beta-ketoacyl-[acyl-carrier-protein] synthase II (EC 2.3.1.179). Genes: PGRAN_11133 (W7B6L8)
  a fatty acyl-[ACP] + malonyl-[ACP] + H(+) = a 3-oxoacyl-[ACP] + holo-[ACP] + CO2 [RHEA:22836]
  (9Z)-hexadecenoyl-[ACP] + malonyl-[ACP] + H(+) = 3-oxo-(11Z)-octadecenoyl-[ACP] + holo-[ACP] + CO2 [RHEA:55040]
Other members. Genes: PGRAN_03390 (W7BG79), acpP (PGRAN_02110, W7BIQ7)
